CDP-diacylglycerol biosynthesis I

Organism: Carica papaya
Source: PapayaCyc enzyme list, placed on PMN pathways by enzyme name (computationally predicted pathway/genome database)

Identifier: PWY-5667
Synonyms: CDP-diacylglycerol biosynthesis
Pathway class: CDP-diacylglycerol Biosynthesis
Part of: phosphatidylglycerol biosynthesis II (non-plastidic)
Linked pathways: glycerone phosphate -> glycolysis I (from glucose 6-phosphate); a CDP-diacylglycerol -> cardiolipin biosynthesis I -> phosphatidylserine and phosphatidylethanolamine biosynthesis I
Evidence in the reference record: experimental

Summary (from the reference record of this pathway):
Phospholipids are important membrane components. Most of the phospholipids belong to the category of phosphoglycerides. The simplest phosphoglycerides, which are known as phosphatidates, are composed of a glycerol molecule attached to two fatty acids and one phosphate group. The carboxyl group of each fatty acid is esterified to the hydroxyl groups on carbon-1 and carbon-2 of the glycerol molecule, while the phosphate group is attached to carbon-3 by an ester link. Phosphatidates are precursors for many phosphoglycerides found in animals, plants and yeast, including a phosphatidylinositol, a phosphatidylserine, a phosphatidylethanolamine, and a cardiolipin. As part of the synthesis of these phosphoglycerides, either the phosphatidate or the modifying compound need to be activated by CTP. In some cases, the modifying compound is activated, as in the case of choline and ethanolamine, which form CDP-choline and CDP-ethanolamine, respectively. However, in the case of other compounds, such as L-serine and myo-inositol, the phosphatidate is activated first, forming a CDP-diacylglycerol, which then reacts with the modifying compound to form the phosphoglyceride. In plants, this pathway is found in the cytosol. A variant pathway, CDP-diacylglycerol biosynthesis II operates in the plastid and provides the primary source of phosphatidyl glycerol in the plastids. More information can be found in superpathway of phospholipid biosynthesis II (plants).

Steps:
1. glycerone phosphate + NAD(P)H + H+ => sn-glycerol 3-phosphate + NAD(P)+ (EC 1.1.1.94; GLYC3PDEHYDROGBIOSYN-RXN)
   no enzyme is linked to this step in the database
2. an acyl-CoA + sn-glycerol 3-phosphate => a 2-lysophosphatidate + coenzyme A (EC 2.3.1.15; RXN-1381)
   enzyme: acyl-CoA:sn-glycerol-3-phosphate 1-O-acyltransferase, encoded by EVM.TU.SUPERCONTIG_208.3, EVM.TU.SUPERCONTIG_208.5, EVM.TU.SUPERCONTIG_49.106, EVM.TU.SUPERCONTIG_49.108, EVM.TU.SUPERCONTIG_5.298, EVM.TU.SUPERCONTIG_50.85, EVM.TU.SUPERCONTIG_163.9, EVM.TU.SUPERCONTIG_18.89, EVM.TU.SUPERCONTIG_19.286, EVM.TU.SUPERCONTIG_20.187
3. an acyl-CoA + a 2-lysophosphatidate => a phosphatidate + coenzyme A (EC 2.3.1.51; RXN-1623)
   enzyme: acyl-CoA:1-acyl-sn-glycerol-3-phosphate 2-O-acyltransferase, encoded by EVM.TU.SUPERCONTIG_84.67, EVM.TU.SUPERCONTIG_84.68, EVM.TU.SUPERCONTIG_46.160, EVM.TU.SUPERCONTIG_92.10, EVM.TU.SUPERCONTIG_92.11, EVM.TU.SUPERCONTIG_97.8, EVM.TU.SUPERCONTIG_62.110, EVM.TU.SUPERCONTIG_64.45, EVM.TU.SUPERCONTIG_140.24
4. CTP + a phosphatidate + H+ => a CDP-diacylglycerol + diphosphate (EC 2.7.7.41; CDPDIGLYSYN-RXN)
   enzyme: CTP:phosphatidate cytidyltransferase, encoded by EVM.TU.SUPERCONTIG_284.4, EVM.TU.SUPERCONTIG_30.99, EVM.TU.SUPERCONTIG_3596.1, EVM.TU.SUPERCONTIG_49.156, evm.TU.contig_30654

Genes (24): EVM.TU.SUPERCONTIG_208.3, EVM.TU.SUPERCONTIG_208.5, EVM.TU.SUPERCONTIG_49.106, EVM.TU.SUPERCONTIG_49.108, EVM.TU.SUPERCONTIG_5.298, EVM.TU.SUPERCONTIG_50.85, EVM.TU.SUPERCONTIG_163.9, EVM.TU.SUPERCONTIG_18.89, EVM.TU.SUPERCONTIG_19.286, EVM.TU.SUPERCONTIG_20.187, EVM.TU.SUPERCONTIG_84.67, EVM.TU.SUPERCONTIG_84.68, EVM.TU.SUPERCONTIG_46.160, EVM.TU.SUPERCONTIG_92.10, EVM.TU.SUPERCONTIG_92.11, EVM.TU.SUPERCONTIG_97.8, EVM.TU.SUPERCONTIG_62.110, EVM.TU.SUPERCONTIG_64.45, EVM.TU.SUPERCONTIG_140.24, EVM.TU.SUPERCONTIG_284.4, EVM.TU.SUPERCONTIG_30.99, EVM.TU.SUPERCONTIG_3596.1, EVM.TU.SUPERCONTIG_49.156, evm.TU.contig_30654
